A KEGG organism pathway
Organism: Pseudomonas oryzihabitans PRS08-11306 (Prokaryotes > Bacteria > other Gammaproteobacteria > Pseudomonas)
The steps and any description are KEGG's general ones. This genome's genes are matched to them by orthology.

[Reaction sequence 1 (genes listed for only part of it)]
1) Acetyl-CoA => Pyruvate. Reaction R01196 or R10866. No gene is listed for this step.
2) Pyruvate => Phosphoenolpyruvate. ATP + Pyruvate + H2O <=> AMP + Phosphoenolpyruvate + Orthophosphate (R00199, EC 2.7.9.2). Catalysed by pyruvate, water dikinase: BJP27_21725.
3) Phosphoenolpyruvate => Oxaloacetate. Orthophosphate + Oxaloacetate <=> H2O + Phosphoenolpyruvate + CO2 (R00345, EC 4.1.1.31). Catalysed by phosphoenolpyruvate carboxylase: BJP27_19040.
  Alternative to steps 2-3: Pyruvate => Oxaloacetate. ATP + Pyruvate + HCO3- <=> ADP + Orthophosphate + Oxaloacetate (R00344, EC 6.4.1.1). Catalysed by pyruvate carboxylase subunit A: BJP27_14410; pyruvate carboxylase subunit B: BJP27_14415.
4) Oxaloacetate => (S)-Malate. Reaction R00342. No gene is listed for this step.
5) (S)-Malate <=> Fumarate. (S)-Malate <=> Fumarate + H2O (R01082, EC 4.2.1.2). Catalysed by fumarate hydratase, class I: BJP27_18270; fumarate hydratase, class II: BJP27_08425.
6) Fumarate <=> Succinate. Quinone + Succinate <=> Hydroquinone + Fumarate (R02164, EC 1.3.5.1). Catalysed by succinate dehydrogenase flavoprotein subunit: BJP27_21770; succinate dehydrogenase iron-sulfur subunit: sdhB (BJP27_21775); succinate dehydrogenase cytochrome b subunit: BJP27_21760; succinate dehydrogenase membrane anchor subunit: BJP27_21765.
7) Succinate => Succinyl-CoA. ATP + Succinate + CoA <=> ADP + Orthophosphate + Succinyl-CoA (R00405, EC 6.2.1.5). Catalysed by succinyl-CoA synthetase alpha subunit: BJP27_21800; succinyl-CoA synthetase beta subunit: BJP27_21795.
8) Succinyl-CoA => 2-Oxoglutarate. Reaction R01197. No gene is listed for this step.
9) 2-Oxoglutarate => Isocitrate. Isocitrate + NADP+ <=> 2-Oxoglutarate + CO2 + NADPH + H+ (R00267, EC 1.1.1.42). Catalysed by isocitrate dehydrogenase: BJP27_04345.
10) Isocitrate => cis-Aconitate. Isocitrate <=> cis-Aconitate + H2O (R01900, EC 4.2.1.3). Catalysed by aconitate hydratase 2 / 2-methylisocitrate dehydratase: BJP27_03035; aconitate hydratase A / 2-methylisocitrate dehydratase: BJP27_00670.
11) cis-Aconitate => Citrate. Citrate <=> cis-Aconitate + H2O (R01325, EC 4.2.1.3). Catalysed by aconitate hydratase 2 / 2-methylisocitrate dehydratase: BJP27_03035; aconitate hydratase A / 2-methylisocitrate dehydratase: BJP27_00670.
12) Citrate => (3S)-Citryl-CoA. Reaction R01322. No gene is listed for this step.
13) (3S)-Citryl-CoA => Oxaloacetate + Acetyl-CoA. Reaction R00354. No gene is listed for this step.

[Further reactions]
  Acetyl-CoA => Malonyl-CoA. ATP + Acetyl-CoA + HCO3- <=> ADP + Orthophosphate + Malonyl-CoA (R00742, EC 6.4.1.2). Catalysed by acetyl-CoA carboxylase, biotin carboxylase subunit: BJP27_07120, BJP27_17320; acetyl-CoA carboxylase carboxyl transferase subunit alpha: BJP27_20945; acetyl-CoA carboxylase carboxyl transferase subunit beta: BJP27_03640; acetyl-CoA carboxylase biotin carboxyl carrier protein: BJP27_07125, BJP27_17325.
  Acetoacetyl-CoA => Acetyl-CoA. 2 Acetyl-CoA <=> CoA + Acetoacetyl-CoA (R00238, EC 2.3.1.9). Catalysed by acetyl-CoA C-acetyltransferase: BJP27_00235, BJP27_15045, BJP27_22795, BJP27_22840.
  10-Formyltetrahydrofolate => 5,10-Methenyltetrahydrofolate. 5,10-Methenyltetrahydrofolate + H2O <=> 10-Formyltetrahydrofolate + H+ (R01655, EC 3.5.4.9). Catalysed by methylenetetrahydrofolate dehydrogenase (NADP+) / methenyltetrahydrofolate cyclohydrolase: BJP27_00170.
  5,10-Methenyltetrahydrofolate => 5,10-Methylenetetrahydrofolate. 5,10-Methylenetetrahydrofolate + NADP+ <=> 5,10-Methenyltetrahydrofolate + NADPH (R01220, EC 1.5.1.5). Catalysed by methylenetetrahydrofolate dehydrogenase (NADP+) / methenyltetrahydrofolate cyclohydrolase: BJP27_00170.
  5,10-Methylenetetrahydrofolate => 5-Methyltetrahydrofolate. 5-Methyltetrahydrofolate + NAD+ <=> 5,10-Methylenetetrahydrofolate + NADH + H+ (R07168, EC 1.5.1.54). Catalysed by methylenetetrahydrofolate reductase (NADH): BJP27_17270.
  Acetate => Acetyl-CoA. ATP + Acetate + CoA <=> AMP + Diphosphate + Acetyl-CoA (R00235, EC 6.2.1.1). Catalysed by acetyl-CoA synthetase: BJP27_00330, BJP27_16300, BJP27_20415, BJP27_22260.

The pathway described above: Carbon fixation pathways in prokaryotes - Pseudomonas oryzihabitans PRS08-11306
KEGG pathway ppsl00720
Class: Metabolism > Energy metabolism
